Vitamin B6 metabolism in Parabacteroides chinchillae DSM 29073
Subsystem of AGORA2 Parabacteroides chinchillae DSM 29073, a genome-scale metabolic model of Parabacteroides chinchillae DSM 29073, version 2.01. It holds 13 reactions and 8 genes.
Reactions are grouped by the subsystem they have in other AGORA2 strains.

- D-Erythrose 4-phosphate + H2O + NAD+ ⇌ 4-Phospho-D-erythronate + 2 H+ + NADH in the cytoplasm. Erythrose 4-phosphate dehydrogenase (EC 1.2.1.72), encoded by C4S38_RS09340. MetaNetX MNXR1822.
- 4-Phospho-D-erythronate + NAD+ ⇌ H+ + NADH + 2-Oxo-3-hydroxy-4-phosphobutanoate in the cytoplasm. Erythronate 4-phosphate (4per) dehydrogenase (EC 1.1.1.290), encoded by C4S38_RS05650. MetaNetX MNXR4160.
- L-glutamate + 2-Oxo-3-hydroxy-4-phosphobutanoate ⇌ 2-Oxoglutarate + O-Phospho-4-hydroxy-L-threonine in the cytoplasm. O-Phospho-4-hydroxy-L-threonine:2-oxoglutarate aminotransferase (EC 2.6.1.52), encoded by C4S38_RS01240. MetaNetX MNXR32039.
- H2O + O-Phospho-4-hydroxy-L-threonine → 4-Hydroxy-L-threonine + phosphate in the cytoplasm. 4-Hydroxy-L-threonine synthase (EC 4.2.3.1), encoded by C4S38_RS09465. MetaNetX MNXR239.
- NAD+ + O-Phospho-4-hydroxy-L-threonine ⇌ 2-Amino-3-oxo-4-phosphonooxybutyrate + H+ + NADH in the cytoplasm. NAD-dependent threonine 4-phosphate dehydrogenase (EC 1.1.1.262), encoded by C4S38_RS06000. MetaNetX MNXR85368.
- 3-Amino-2-oxopropyl phosphate + 1-deoxy-D-xylulose 5-phosphate → 2 H2O + H+ + Pyridoxine 5-phosphate + phosphate in the cytoplasm. pyridoxine 5-phosphate synthase (EC 2.6.99.2), encoded by C4S38_RS10630. MetaNetX MNXR8716.
- O2 + Pyridoxine 5-phosphate → Hydrogen peroxide + Pyridoxal 5-phosphate in the cytoplasm. Pyridoxine 5-Phosphate Oxidase (EC 1.4.3.5), encoded by C4S38_RS04975. MetaNetX MNXR4138.
- NAD+ + Pyridoxine 5-phosphate → H+ + NADH + Pyridoxal 5-phosphate in the cytoplasm. pyridoxine 5-phosphate oxidase (anaerboic (EC 1.4.3.5), no gene assigned.
- Glyceraldehyde 3-phosphate + L-glutamine + D-ribulose 5-phosphate(2-) → L-glutamate + 3 H2O + H+ + phosphate + Pyridoxal 5-phosphate in the cytoplasm. Pyridoxine biosynthesis glutamine amidotransferase (EC 2.4.2.-), no gene assigned. MetaNetX MNXR79873.
- ATP + Pyridoxamine → ADP + H+ + Pyridoxamine 5-phosphate in the cytoplasm. Pyridoxamine Kinase (EC 2.7.1.35), encoded by C4S38_RS01295. Rhea 25107; KEGG R02493; MetaNetX MNXR103357.
- H2O + O2 + Pyridoxamine 5-phosphate → Hydrogen peroxide + Ammonium + Pyridoxal 5-phosphate in the cytoplasm. Pyridoxamine 5-Phosphate Oxidase (EC 1.4.3.5), encoded by C4S38_RS04975. MetaNetX MNXR84084.
- ATP + Pyridoxal → ADP + H+ + Pyridoxal 5-phosphate in the cytoplasm. Pyridoxal Kinase (EC 2.7.1.35), encoded by C4S38_RS01295. Rhea 10227; KEGG R00174; MetaNetX MNXR103361.
- ATP + Pyridoxine → ADP + H+ + Pyridoxine 5-phosphate in the cytoplasm. Pyridoxine Kinase (EC 2.7.1.35), encoded by C4S38_RS01295. Rhea 25111; KEGG R01909; MetaNetX MNXR103362.